Aminoacyl-tRNA biosynthesis in Pseudoalteromonas sp. (strain SM9913)
Subsystem of Path2Models BMID000000141765, a genome-scale metabolic model of Pseudoalteromonas sp. (strain SM9913). It holds 22 reactions and 47 genes.
The model assigns no subsystems; reactions are grouped by the KEGG pathway of their KEGG reaction, so a group may be only a fragment of its pathway. Arrows are two-way because the pipeline did not curate directions.

1. 10-Formyltetrahydrofolate:L-methionyl-tRNA N-formyltransferase (MNXR55425_i), EC 2.1.2.9
   (6S)-5,6,7,8-tetrahydrofolate + N-formylmethionyl-tRNA(fMet) ⇌ 10-formyltetrahydrofolate(2-) + Met-tRNA(Met)  (intracellular)
   Genes: PSM_A0025

2. L-Methionine:tRNAMet ligase (AMP-forming) (MNXR48613_i), EC 6.1.1.10
   H(+) + diphosphate(3-) + AMP + Met-tRNA(Met) ⇌ ATP + L-methionine zwitterion + tRNA(Met)  (intracellular)
   Genes: PSM_A1673 or MetaCyc_GH93_1693_MONOMER

3. L-glutamate:tRNA(Glu) ligase (AMP-forming) (MNXR48752_i), EC 6.1.1.17, 6.1.1.24
   ATP + L-glutamate + tRNA(Glu) ⇌ diphosphate(3-) + AMP + L-glutamyl-tRNA(Glu)  (intracellular)
   Genes: PSM_A2426 or MetaCyc_GH93_2457_MONOMER

4. L-Isoleucine:tRNA(Ile) ligase (AMP-forming) (MNXR48610_i), EC 6.1.1.5
   H(+) + diphosphate(3-) + AMP + L-isoleucyl-tRNA(Ile) ⇌ L-isoleucine zwitterion + ATP + tRNA(Ile)  (intracellular)
   Genes: PSM_A0991 or MetaCyc_GH93_1006_MONOMER

5. L-Asparagine:tRNA(Asn) ligase (AMP-forming) (MNXR48605_i), EC 6.1.1.22
   H(+) + diphosphate(3-) + AMP + Asn-tRNA(Asn) ⇌ L-asparagine zwitterion + ATP + tRNA(Asn)  (intracellular)
   Genes: PSM_A1587 or MetaCyc_GH93_1608_MONOMER

6. L-Histidine:tRNA(His) ligase (AMP-forming) (MNXR48609_i), EC 6.1.1.21
   H(+) + diphosphate(3-) + AMP + L-histidyl-tRNA(His) ⇌ L-histidine zwitterion + ATP + tRNA(His)  (intracellular)
   Genes: PSM_B0172 or MetaCyc_GH93_3351_MONOMER

7. L-Phenylalanine:tRNA(Ala) ligase (AMP-forming) (MNXR48614_i), EC 6.1.1.20
   H(+) + diphosphate(3-) + AMP + L-phenylalanyl-tRNA(Phe) ⇌ ATP + tRNA(Phe) + L-phenylalanine  (intracellular)
   Genes: PSM_A1141 or PSM_A1142 or MetaCyc_GH93_1165_MONOMER or MetaCyc_GH93_1166_MONOMER

8. L-Arginine:tRNA(Arg) ligase (AMP-forming) (MNXR48603_i), EC 6.1.1.19
   2 H(+) + diphosphate(3-) + AMP + Arg-tRNA(Arg) ⇌ ATP + L-argininium(1+) + tRNA(Arg)  (intracellular)
   Genes: PSM_A2405 or MetaCyc_GH93_2435_MONOMER

9. L-Glutamine:tRNA(Gln) ligase (AMP-forming) (MNXR35885_i), EC 6.1.1.18
   H(+) + diphosphate(3-) + AMP + Gln-tRNA(Gln) ⇌ ATP + L-glutamine zwitterion + tRNA(Gln)  (intracellular)
   Genes: PSM_A1614 or MetaCyc_GH93_1634_MONOMER

10. L-Cysteine:tRNA(Cys) ligase (AMP-forming) (MNXR55176_i), EC 6.1.1.16
   H(+) + ATP + L-cysteine zwitterion + tRNA(Cys) ⇌ diphosphate(3-) + AMP + L-cysteinyl-tRNA(Cys)  (intracellular)
   Genes: PSM_A2128 or MetaCyc_GH93_2158_MONOMER

11. glycine:tRNA(Gly) ligase (AMP-forming) (MNXR48608_i), EC 6.1.1.14
   H(+) + diphosphate(3-) + AMP + glycyl-tRNA(Gly) ⇌ glycine + ATP + tRNA(Gly)  (intracellular)
   Genes: PSM_A0005 or PSM_A0006 or MetaCyc_GH93_5_MONOMER or MetaCyc_GH93_6_MONOMER

12. L-Aspartate:tRNA(Asp) ligase (AMP-forming) (MNXR55086_i), EC 6.1.1.12, 6.1.1.23
   ATP + L-aspartate(1-) + tRNA(Asp) ⇌ diphosphate(3-) + AMP + L-aspartyl-tRNA(Asn)  (intracellular)
   Genes: PSM_A1111 or MetaCyc_GH93_1127_MONOMER

13. L-Serine:tRNA(Ser) ligase (AMP-forming) (MNXR48615_i), EC 6.1.1.11
   H(+) + diphosphate(3-) + AMP + L-seryl-tRNA(Ser) ⇌ ATP + L-serine + tRNA(Ser)  (intracellular)
   Genes: PSM_A1329 or MetaCyc_GH93_1353_MONOMER

14. L-serine:tRNASec ligase (AMP-forming) (MNXR60695_i), EC 6.1.1.11
   H(+) + ATP + L-serine + tRNA(Sec) ⇌ diphosphate(3-) + AMP + L-seryl-tRNA(Sec)  (intracellular)
   Genes: PSM_A1329 or MetaCyc_GH93_1353_MONOMER

15. L-Valine:tRNAVal ligase (AMP-forming) (MNXR50045_i), EC 6.1.1.9
   H(+) + diphosphate(3-) + AMP + L-valyl-tRNA(Val) ⇌ L-valine zwitterion + ATP + tRNA(Val)  (intracellular)
   Genes: PSM_A0632 or MetaCyc_GH93_643_MONOMER

16. L-Alanine:tRNA(Ala) ligase (AMP-forming) (MNXR39686_i), EC 6.1.1.7
   H(+) + diphosphate(3-) + AMP + Ala-tRNA(Ala) ⇌ ATP + L-alanine zwitterion + tRNA(Ala)  (intracellular)
   Genes: PSM_A0579 or MetaCyc_GH93_587_MONOMER

17. L-Lysine:tRNALys ligase (AMP-forming) (MNXR55679_i), EC 6.1.1.6
   H(+) + ATP + L-lysinium(1+) + MNXM95609 ⇌ diphosphate(3-) + AMP + L-lysyl-tRNA(Lys)  (intracellular)
   Genes: PSM_A0366 or PSM_A2527 or MetaCyc_GH93_373_MONOMER or MetaCyc_GH93_2562_MONOMER

18. L-Leucine:tRNA(Leu) ligase (AMP-forming) (MNXR48611_i), EC 6.1.1.4
   H(+) + diphosphate(3-) + AMP + Leu-tRNA(Leu) ⇌ L-leucine zwitterion + ATP + tRNA(Leu)  (intracellular)
   Genes: PSM_A1994 or MetaCyc_GH93_2024_MONOMER

19. L-Threonine:tRNA(Thr) ligase (AMP-forming) (MNXR48616_i), EC 6.1.1.3
   H(+) + diphosphate(3-) + AMP + L-threonyl-tRNA(Thr) ⇌ L-threonine zwitterion + ATP + tRNA(Thr)  (intracellular)
   Genes: PSM_A1433 or MetaCyc_GH93_1455_MONOMER

20. L-Tryptophan -tRNA(Trp) ligase (AMP-forming) (MNXR48617_i), EC 6.1.1.2
   H(+) + diphosphate(3-) + AMP + L-tryptophyl-tRNA(Trp) ⇌ ATP + tRNA(Trp) + L-tryptophan zwitterion  (intracellular)
   Genes: PSM_A0318 or MetaCyc_GH93_325_MONOMER

21. L-Tyrosine:tRNA(Tyr) ligase (AMP-forming) (MNXR39679_i), EC 6.1.1.1
   H(+) + diphosphate(3-) + AMP + L-tyrosyl-tRNA(Tyr) ⇌ ATP + L-tyrosine zwitterion + tRNA(Tyr)  (intracellular)
   Genes: PSM_A0591 or MetaCyc_GH93_599_MONOMER

22. L-proline:tRNA(Pro) ligase (AMP-forming) (MNXR39691_i), EC 6.1.1.15
   H(+) + diphosphate(3-) + AMP + L-prolyl-tRNA(Pro) ⇌ L-proline + ATP + tRNA(Pro)  (intracellular)
   Genes: PSM_A1597 or MetaCyc_GH93_1617_MONOMER